MapMan bin: Phytohormone action > signalling peptides > NCRP (non-cysteine-rich-peptide) category > GLV/RGF/CLEL-peptide activity
Species: Oropetium thomaeum
Database: MapMan bin assignment (PLAZA 5.0)
Identifier: 11.10.1.8
Parent bin: Phytohormone action > signalling peptides > NCRP (non-cysteine-rich-peptide) category
Child terms with annotated genes: Phytohormone action > signalling peptides > NCRP (non-cysteine-rich-peptide) category > GLV/RGF/CLEL-peptide activity > RGF-precursor polypeptide (4); Phytohormone action > signalling peptides > NCRP (non-cysteine-rich-peptide) category > GLV/RGF/CLEL-peptide activity > RGF-peptide receptor (RGFR) (6)

Phytohormone action > signalling peptides > NCRP (non-cysteine-rich-peptide) category > GLV/RGF/CLEL-peptide activity > RGF-precursor polypeptide (4):
Ot_Chr1_g18444, Ot_Chr6_g01856, Ot_Chr6_g12320, Ot_Chr6_g22817

Phytohormone action > signalling peptides > NCRP (non-cysteine-rich-peptide) category > GLV/RGF/CLEL-peptide activity > RGF-peptide receptor (RGFR) (6):
Ot_Chr2_gn33456, Ot_Chr3_g07234, Ot_Chr6_gn36679, Ot_Chr2_gn32994, Ot_Chr5_g03082, Ot_Chr9_g20318
